# Valine, leucine and isoleucine biosynthesis - Stieleria maiorica
KEGG pathway smam00290
Organism: Stieleria maiorica (Prokaryotes > Bacteria > Planctomycetota > Stieleria)
Derived from the reference map by orthology, which does not show that the pathway is active here.
Class: Metabolism > Amino acid metabolism

Valine/isoleucine biosynthesis, pyruvate => valine / 2-oxobutanoate => isoleucine (module M00019, complete in this genome)
1) Pyruvate => (S)-2-Acetolactate. (S)-2-Acetolactate + CO2 <=> 2 Pyruvate (R00226, EC 2.2.1.6). Catalysed by acetolactate synthase I/II/III large subunit: ilvG (Mal15_45700); acetolactate synthase I/III small subunit: ilvH (Mal15_09760).
2) (S)-2-Acetolactate <=> 3-Hydroxy-3-methyl-2-oxobutanoic acid (R05071, EC 1.1.1.86). Catalysed by ketol-acid reductoisomerase: ilvC (Mal15_09750).
3) 3-Hydroxy-3-methyl-2-oxobutanoic acid <=> (R)-2,3-Dihydroxy-3-methylbutanoate. (R)-2,3-Dihydroxy-3-methylbutanoate + NADP+ <=> 3-Hydroxy-3-methyl-2-oxobutanoic acid + NADPH + H+ (R04440, EC 1.1.1.86). Catalysed by ketol-acid reductoisomerase: ilvC.
- Alternative to steps 2-3: (S)-2-Acetolactate => (R)-2,3-Dihydroxy-3-methylbutanoate. (R)-2,3-Dihydroxy-3-methylbutanoate + NADP+ <=> (S)-2-Acetolactate + NADPH + H+ (R04439, EC 1.1.1.86). Catalysed by ketol-acid reductoisomerase: ilvC.
4) (R)-2,3-Dihydroxy-3-methylbutanoate => 3-Methyl-2-oxobutanoic acid. (R)-2,3-Dihydroxy-3-methylbutanoate <=> 3-Methyl-2-oxobutanoic acid + H2O (R04441, EC 4.2.1.9). Catalysed by dihydroxy-acid dehydratase: ilvD (Mal15_30820).
5) 3-Methyl-2-oxobutanoic acid => L-Valine. L-Valine + 2-Oxoglutarate <=> 3-Methyl-2-oxobutanoic acid + L-Glutamate (R01214, EC 2.6.1.42). Catalysed by branched-chain amino acid aminotransferase: ilvE (Mal15_40000), dat (Mal15_40360).
6) New starting compound: 2-Oxobutanoate => (S)-2-Aceto-2-hydroxybutanoate. Pyruvate + 2-Oxobutanoate <=> (S)-2-Aceto-2-hydroxybutanoate + CO2 (R08648, EC 2.2.1.6). Catalysed by acetolactate synthase I/II/III large subunit: ilvG; acetolactate synthase I/III small subunit: ilvH.
7) (S)-2-Aceto-2-hydroxybutanoate <=> (R)-3-Hydroxy-3-methyl-2-oxopentanoate (R05069, EC 1.1.1.86). Catalysed by ketol-acid reductoisomerase: ilvC.
8) (R)-3-Hydroxy-3-methyl-2-oxopentanoate <=> (R)-2,3-Dihydroxy-3-methylpentanoate. (R)-2,3-Dihydroxy-3-methylpentanoate + NADP+ <=> (R)-3-Hydroxy-3-methyl-2-oxopentanoate + NADPH + H+ (R05068, EC 1.1.1.86). Catalysed by ketol-acid reductoisomerase: ilvC.
9) (R)-2,3-Dihydroxy-3-methylpentanoate => (S)-3-Methyl-2-oxopentanoic acid. (R)-2,3-Dihydroxy-3-methylpentanoate <=> (S)-3-Methyl-2-oxopentanoic acid + H2O (R05070, EC 4.2.1.9). Catalysed by dihydroxy-acid dehydratase: ilvD.
10) (S)-3-Methyl-2-oxopentanoic acid => L-Isoleucine. L-Isoleucine + 2-Oxoglutarate <=> (S)-3-Methyl-2-oxopentanoic acid + L-Glutamate (R02199, EC 2.6.1.42). Catalysed by branched-chain amino acid aminotransferase: ilvE, dat.

Leucine biosynthesis, 2-oxoisovalerate => 2-oxoisocaproate (module M00432, complete in this genome)
1) 3-Methyl-2-oxobutanoic acid + Acetyl-CoA => alpha-Isopropylmalate. alpha-Isopropylmalate + CoA <=> Acetyl-CoA + 3-Methyl-2-oxobutanoic acid + H2O (R01213, EC 2.3.3.13). Catalysed by 2-isopropylmalate synthase: leuA_1 (Mal15_36280), leuA_2 (Mal15_61810).
2) alpha-Isopropylmalate <=> (2R,3S)-3-Isopropylmalate. alpha-Isopropylmalate <=> 2-Isopropylmaleate + H2O (R03968, EC 4.2.1.33). Catalysed by 3-isopropylmalate/(R)-2-methylmalate dehydratase large subunit: leuC (Mal15_21230); 3-isopropylmalate/(R)-2-methylmalate dehydratase small subunit: leuD1 (Mal15_21240). Then: (2R,3S)-3-Isopropylmalate <=> 2-Isopropylmaleate + H2O (R04001, EC 4.2.1.33). Catalysed by 3-isopropylmalate/(R)-2-methylmalate dehydratase large subunit: leuC; 3-isopropylmalate/(R)-2-methylmalate dehydratase small subunit: leuD1.
3) (2R,3S)-3-Isopropylmalate => 4-Methyl-2-oxopentanoate. (2R,3S)-3-Isopropylmalate + NAD+ <=> (2S)-2-Isopropyl-3-oxosuccinate + NADH + H+ (R04426, EC 1.1.1.85). Catalysed by 3-isopropylmalate dehydrogenase: dmlA (Mal15_34570), leuB (Mal15_36390). Then: 4-Methyl-2-oxopentanoate + CO2 <=> (2S)-2-Isopropyl-3-oxosuccinate (R01652). Non-enzymatic.

Isoleucine biosynthesis, pyruvate => 2-oxobutanoate (module M00535, partly present)
1) Pyruvate => (R)-2-Methylmalate. Reaction R07399. No gene is listed for this step.
2) (R)-2-Methylmalate => 2-Methylmaleate. (R)-2-Methylmalate <=> 2-Methylmaleate + H2O (R03896, EC 4.2.1.35). Catalysed by 3-isopropylmalate/(R)-2-methylmalate dehydratase large subunit: leuC; 3-isopropylmalate/(R)-2-methylmalate dehydratase small subunit: leuD1.
3) 2-Methylmaleate => D-erythro-3-Methylmalate. 2-Methylmaleate + H2O <=> D-erythro-3-Methylmalate (R03898, EC 4.2.1.35). Catalysed by 3-isopropylmalate/(R)-2-methylmalate dehydratase large subunit: leuC; 3-isopropylmalate/(R)-2-methylmalate dehydratase small subunit: leuD1.
4) D-erythro-3-Methylmalate => 2-Oxobutanoate. 2-Oxobutanoate + CO2 + NADH + H+ <=> D-erythro-3-Methylmalate + NAD+ (R00994, EC 1.1.1.85). Catalysed by 3-isopropylmalate dehydrogenase: dmlA, leuB.

Further reactions
- L-Threonine => 2-Oxobutanoate. L-Threonine <=> 2-Oxobutanoate + Ammonia (R00996, EC 4.3.1.19). Catalysed by threonine dehydratase: tdcB (Mal15_59220).
- 3-Methyl-2-oxobutanoic acid <=> L-Valine. L-Valine + Pyruvate <=> 3-Methyl-2-oxobutanoic acid + L-Alanine (R01215, EC 2.6.1.66). Catalysed by valine--pyruvate aminotransferase: avtA (Mal15_52490).
- L-Leucine <=> 4-Methyl-2-oxopentanoate. L-Leucine + 2-Oxoglutarate <=> 4-Methyl-2-oxopentanoate + L-Glutamate (R01090, EC 2.6.1.42). Catalysed by branched-chain amino acid aminotransferase: ilvE, dat.

Modules complete in this genome
- Valine/isoleucine biosynthesis, pyruvate => valine / 2-oxobutanoate => isoleucine (M00019)
- Isoleucine biosynthesis, threonine => 2-oxobutanoate => isoleucine (M00570)
- Leucine biosynthesis, 2-oxoisovalerate => 2-oxoisocaproate (M00432)
